# Protein biosynthesis > mRNA quality control > Exon Junction complex (EJC) > peripheral components > component PYM

Organism: Malus domestica
Source: MapMan bin assignment (PLAZA 5.0)

Genes assigned to this bin (2):
- MD08G1225100
- MD15G1418700

Identifier: 17.3.1.2.3
Parent bin: Protein biosynthesis > mRNA quality control > Exon Junction complex (EJC) > peripheral components
